A KEGG organism pathway
Organism: Borreliella mayonii (Prokaryotes > Bacteria > Spirochaetota > Borreliella)
The steps and any description are KEGG's general ones. This genome's genes are matched to them by orthology.

Reaction sequence 1 (genes listed for only part of it):
Step 1: alpha-D-Glucose => alpha-D-Glucose 6-phosphate. Reaction R01786 or R02189. No gene is listed for this step.
Step 2: alpha-D-Glucose 6-phosphate <=> D-Glucose 1-phosphate. D-Glucose 1-phosphate <=> alpha-D-Glucose 6-phosphate (R00959, EC 5.4.2.2). Catalysed by phosphoglucomutase: A7X70_00025.
Step 3: D-Glucose 1-phosphate <=> UDP-glucose. UTP + D-Glucose 1-phosphate <=> Diphosphate + UDP-glucose (R00289, EC 2.7.7.9). Catalysed by UTP--glucose-1-phosphate uridylyltransferase: A7X70_00020, A7X70_01025.

Reaction sequence 2 (genes listed for only part of it):
Step 1: D-Fructose 6-phosphate <=> D-Mannose 6-phosphate. D-Mannose 6-phosphate <=> D-Fructose 6-phosphate (R00772, EC 5.3.1.8). Catalysed by mannose-6-phosphate isomerase: A7X70_02010.
Step 2: D-Mannose 6-phosphate <=> D-Mannose 1-phosphate (R01818, EC 5.4.2.8). Catalysed by phosphomannomutase: A7X70_04205.
Step 3: D-Mannose 1-phosphate <=> GDP-mannose. Reaction R00885. No gene is listed for this step.

Further reactions:
* UDP-N-acetyl-alpha-D-glucosamine => UDP-N-acetyl-3-(1-carboxyvinyl)-D-glucosamine. Phosphoenolpyruvate + UDP-N-acetyl-alpha-D-glucosamine <=> UDP-N-acetyl-3-(1-carboxyvinyl)-D-glucosamine + Orthophosphate (R00660, EC 2.5.1.7). Catalysed by UDP-N-acetylglucosamine 1-carboxyvinyltransferase: A7X70_02370.
* UDP-N-acetyl-3-(1-carboxyvinyl)-D-glucosamine => UDP-N-acetylmuramate. UDP-N-acetylmuramate + NAD+ <=> UDP-N-acetyl-3-(1-carboxyvinyl)-D-glucosamine + NADH + H+ (R03191, EC 1.3.1.98). Catalysed by UDP-N-acetylmuramate dehydrogenase: A7X70_02985.
* UDP-N-acetyl-3-(1-carboxyvinyl)-D-glucosamine => UDP-N-acetylmuramate. UDP-N-acetylmuramate + NADP+ <=> UDP-N-acetyl-3-(1-carboxyvinyl)-D-glucosamine + NADPH + H+ (R03192, EC 1.3.1.98). Catalysed by UDP-N-acetylmuramate dehydrogenase: A7X70_02985.
* UDP-glucuronate <=> UDP-D-galacturonate (R01385, EC 5.1.3.6). Catalysed by UDP-glucuronate 4-epimerase: A7X70_02205.
* D-Glucosamine 6-phosphate => D-Fructose 6-phosphate. D-Glucosamine 6-phosphate + H2O <=> D-Fructose 6-phosphate + Ammonia (R00765, EC 3.5.99.6). Catalysed by glucosamine-6-phosphate deaminase: A7X70_00745.
* N-Acetyl-D-mannosamine 6-phosphate <=> N-Acetyl-D-glucosamine 6-phosphate. N-Acetyl-D-glucosamine 6-phosphate <=> N-Acetyl-D-mannosamine 6-phosphate (R02087, EC 5.1.3.9). Catalysed by N-acylglucosamine-6-phosphate 2-epimerase: A7X70_03245.
* N-Acetyl-D-glucosamine 6-phosphate => D-Glucosamine 6-phosphate. N-Acetyl-D-glucosamine 6-phosphate + H2O <=> D-Glucosamine 6-phosphate + Acetate (R02059, EC 3.5.1.25). Catalysed by N-acetylglucosamine-6-phosphate deacetylase: A7X70_00740.
* N-Acetyl-D-glucosamine => N-Acetyl-D-glucosamine 6-phosphate. Protein N(pi)-phospho-L-histidine + N-Acetyl-D-glucosamine <=> Protein histidine + N-Acetyl-D-glucosamine 6-phosphate (R05199, EC 2.7.1.193). Catalysed by sugar PTS system EIIA component: A7X70_02785.
* Chitobiose => N-Acetyl-D-glucosamine. Chitobiose + H2O <=> 2 N-Acetyl-D-glucosamine (R00022, EC 3.2.1.52). Catalysed by beta-N-acetylhexosaminidase: A7X70_00015, A7X70_03110.
* N-Acetylmuramate => N-Acetylmuramic acid 6-phosphate. N-Acetylmuramate + Protein N(pi)-phospho-L-histidine <=> N-Acetylmuramic acid 6-phosphate + Protein histidine (R08559, EC 2.7.1.192). Catalysed by sugar PTS system EIIA component: A7X70_02785.
* alpha-D-Glucose 6-phosphate <=> beta-D-Fructose 6-phosphate (R02740, EC 5.3.1.9). Catalysed by glucose-6-phosphate isomerase: pgi (A7X70_03680).
* alpha-D-Glucose 6-phosphate <=> D-Fructose 6-phosphate (R13199, EC 5.3.1.9). Catalysed by glucose-6-phosphate isomerase: pgi.
* D-Glucose => alpha-D-Glucose 6-phosphate. Protein N(pi)-phospho-L-histidine + D-Glucose <=> Protein histidine + alpha-D-Glucose 6-phosphate (R02738, EC 2.7.1.199). Catalysed by sugar PTS system EIIA component: A7X70_02785; maltose/glucose PTS system EIICB component: A7X70_00575, A7X70_03250, A7X70_04380.

The pathway described above: Amino sugar and nucleotide sugar metabolism - Borreliella mayonii
KEGG pathway bmay00520
Class: Metabolism > Glycan biosynthesis and metabolism
